Riboflavin biosynthesis in Lacrimispora xylanisolvens

Class: Cofactor biosynthesis. Proteins placed by automatic annotation (unreviewed entries).

Sub-pathway: 2-hydroxy-3-oxobutyl phosphate from D-ribulose 5-phosphate
Step 1 of 1: 3,4-dihydroxy-2-butanone-4-phosphate synthase (EC 4.1.99.12); GTP cyclohydrolase II (EC 3.5.4.25). Genes: ribBA (BXY41_103400, A0A2S6HW59)
  D-ribulose 5-phosphate = (2S)-2-hydroxy-3-oxobutyl phosphate + formate + H(+) [RHEA:18457]
  GTP + 4 H2O = 2,5-diamino-6-hydroxy-4-(5-phosphoribosylamino)-pyrimidine + formate + 2 phosphate + 3 H(+) [RHEA:23704]

Sub-pathway: 5-amino-6-(D-ribitylamino)uracil from GTP
Step 2 of 4: diaminohydroxyphosphoribosylaminopyrimidine deaminase (EC 3.5.4.26); 5-amino-6-(5-phosphoribosylamino)uracil reductase (EC 1.1.1.193). Genes: BXY41_103398 (A0A2S6HW65)
  2,5-diamino-6-hydroxy-4-(5-phosphoribosylamino)-pyrimidine + H2O + H(+) = 5-amino-6-(5-phospho-D-ribosylamino)uracil + NH4(+) [RHEA:21868]
  5-amino-6-(5-phospho-D-ribitylamino)uracil + NADP(+) = 5-amino-6-(5-phospho-D-ribosylamino)uracil + NADPH + H(+) [RHEA:17845]

Sub-pathway: riboflavin from 2-hydroxy-3-oxobutyl phosphate and 5-amino-6-(D-ribitylamino)uracil
Step 1 of 2: 6,7-dimethyl-8-ribityllumazine synthase (EC 2.5.1.78). Genes: ribH (BXY41_103401, A0A2S6HWD3)
  (2S)-2-hydroxy-3-oxobutyl phosphate + 5-amino-6-(D-ribitylamino)uracil = 6,7-dimethyl-8-(1-D-ribityl)lumazine + phosphate + 2 H2O + H(+) [RHEA:26152]
